Organism: Photobacterium malacitanum. Proteins placed by automatic annotation (unreviewed entries).

Sub-pathway: L-cysteine from L-serine
Step 1 of 2: serine O-acetyltransferase (EC 2.3.1.30). Genes: cysE_2 (PMAL9190_02754, A0A1Y6MKK5)
  L-serine + acetyl-CoA = O-acetyl-L-serine + CoA [RHEA:24560]
Step 2 of 2: cysteine synthase (EC 2.5.1.47). Genes: cysK (PMAL9190_00957, A0A1Y6M9S3)
  O-acetyl-L-serine + hydrogen sulfide = L-cysteine + acetate [RHEA:14829]

Pathway: L-cysteine biosynthesis (amino-acid biosynthesis) in Photobacterium malacitanum.
